Bacterial secretion system - Streptomyces explomaris
KEGG pathway sexp03070
Organism: Streptomyces explomaris (Prokaryotes > Bacteria > Actinomycetota > Streptomyces)
Genes are placed on KEGG's reference pathway by orthology. The organism may not use every step.
Only part of this genome's gene assignments is listed here.
Class: Environmental Information Processing > Membrane transport

## Genes
* secA (SLV14_004964): preprotein translocase subunit SecA [K03070; EC 7.4.2.8]
* secD (SLV14_006494): protein translocase subunit SecD [K03072]
* secE (SLV14_004517): preprotein translocase subunit SecE [K03073]
* secF (SLV14_006495): preprotein translocase subunit SecF [K03074]
* secG (SLV14_005990): preprotein translocase subunit SecG [K03075]
* secY (SLV14_004551): preprotein translocase subunit SecY [K03076]
* secY (SLV14_005729): preprotein translocase subunit SecY [K03076]
* ffh (SLV14_002234): signal recognition particle subunit SRP54 [K03106; EC 3.6.5.4]
* ftsY (SLV14_002240): fused signal recognition particle receptor [K03110]
* tatA (SLV14_003460): sec-independent protein translocase protein TatA [K03116]
* tatA (SLV14_006327): sec-independent protein translocase protein TatA [K03116]
* tatC (SLV14_006328): sec-independent protein translocase protein TatC [K03118]
* yajC (SLV14_006493): preprotein translocase subunit YajC [K03210]
